Organism: Glaciihabitans tibetensis. Proteins placed by automatic annotation (unreviewed entries).

Sub-pathway: L-homocysteine from S-adenosyl-L-homocysteine
Step 1 of 1: adenosylhomocysteinase (EC 3.13.2.1). Genes: ahcY (B0I08_103135, A0A2T0VFE5)
  S-adenosyl-L-homocysteine + H2O = L-homocysteine + adenosine [RHEA:21708]

Pathway: L-homocysteine biosynthesis (amino-acid biosynthesis) in Glaciihabitans tibetensis.
